One subsystem of EMBL GEMs Rickettsia japonica YH, a genome-scale metabolic model of Rickettsia japonica YH: 3 reactions and 2 genes.
The model file names no subsystems; reactions are grouped by the subsystem or pathway that their identifiers have in BiGG, VMH, KEGG or MetaCyc, so a group may be only a fragment of its pathway.

1. Glycine hydroxymethyltransferase, reversible, EC 2.1.2.1
   L-Serine + 5,6,7,8-Tetrahydrofolate <-> Glycine + H2O + 5,10-Methylenetetrahydrofolate  (cytosol)
   Genes: glyA [WP_014121061_1]

2. Glycine C-acetyltransferase, EC 2.3.1.37
   Acetyl-CoA + Glycine <-> L-2-Amino-3-oxobutanoate + CoA  (cytosol)

3. L-serine deaminase, EC 4.3.1.19
   L-Serine -> Ammonium + Pyruvate  (cytosol)
   Genes: RJP_RS03305 [WP_014120799_1]

Subsystem: Glycine and Serine Metabolism